Organism: Mus musculus (translated from human by orthology)
Evidence: text mining, prediction, high-throughput screens or automatic expansion of pathway diagrams; not curated as such by hand

Text-mined or predicted regulation:
- Transcription factors without a cited paper, each regulates transcription of [this gene product]: Egr1 [PAZAR, DoRothEA confidence D]

Target: Or5v1
Identifier: A2RT31
Protein name: Olfactory receptor 5V1